Chromatin organisation > post-translational histone modification > histone methylation > arginine methylation
Physcomitrium patens, MapMan bin assignment (MapMan store resource 542)

Identifier: 12.3.1.2
Parent bin: Chromatin organisation > post-translational histone modification > histone methylation
Child terms with annotated genes: Chromatin organisation > post-translational histone modification > histone methylation > arginine methylation > histone methylase (PRMT1) (2); Chromatin organisation > post-translational histone modification > histone methylation > arginine methylation > histone methylase (PRMT4) (2); Chromatin organisation > post-translational histone modification > histone methylation > arginine methylation > TDRD3-TOP3B methyl-arginine reader complex (3)

Chromatin organisation > post-translational histone modification > histone methylation > arginine methylation > histone methylase (PRMT1) (2):
- pp3c10_9950v3.1
- pp3c14_22470v3.1

Chromatin organisation > post-translational histone modification > histone methylation > arginine methylation > histone methylase (PRMT4) (2):
pp3c1_7870v3.1, pp3c11_14160v3.1

Chromatin organisation > post-translational histone modification > histone methylation > arginine methylation > TDRD3-TOP3B methyl-arginine reader complex (3):
- pp3c8_22620v3.1
- pp3c9_1660v3.1
- pp3c9_1669v3.1
